Regulon: LOC107404975 targets
Species: Ziziphus jujuba
Database: PlantRegMap
Product: ethylene-responsive transcription factor ERF017
Method: promoter motif matches that lie in conserved elements or pass the FunTFBS conservation filter

Targets with a functional binding site (FunTFBS) (81):
LOC107403470, LOC107403520, LOC107403750, LOC107403760, LOC107404338, LOC107404421, LOC107404611, LOC107404695, LOC107404865, LOC107404975, LOC107405110, LOC107406005, LOC107406915, LOC107406925, LOC107407095, LOC107407456, LOC107410558, LOC107412162, LOC107413884, LOC107413938, LOC107414020, LOC107415553, LOC107415817, LOC107415818, LOC107416305,
LOC107416558, LOC107416858, LOC107417102, LOC107417157, LOC107419006, LOC107419799, LOC107419806, LOC107419938, LOC107420003, LOC107420189, LOC107420355, LOC107420369, LOC107420570, LOC107420606, LOC107422238, LOC107422682, LOC107422982, LOC107423012, LOC107423662, LOC107424009, LOC107424151, LOC107424501, LOC107424538, LOC107424545, LOC107424880,
LOC107424955, LOC107424989, LOC107425024, LOC107425122, LOC107425894, LOC107426005, LOC107426069, LOC107426396, LOC107426461, LOC107426648, LOC107426776, LOC107426805, LOC107427331, LOC107427708, LOC107427972, LOC107428220, LOC107428222, LOC107429420, LOC107430049, LOC107430141, LOC107430625, LOC107430894, LOC107431083, LOC107431549, LOC107431959,
LOC107432678, LOC107434277, LOC107434450, LOC107435169, LOC107435341, TRNAY-GUA

Targets with a motif in a conserved element (289):
LOC107424836, LOC107418187, LOC107419912, LOC107432404, LOC107404187, LOC107422916, LOC107405968, LOC107430472, LOC107419955, LOC107424539, LOC107424276, LOC107419876, LOC107413188, LOC107429839, LOC107426217, LOC107410309, LOC107433301, LOC107421532, LOC107419761, LOC107414843, LOC107413912, LOC107420010, LOC107411721, LOC107428708, LOC107413844,
LOC107429830, LOC107423515, LOC107432730, LOC107430181, LOC107417619, LOC107421098, LOC107434301, LOC107427323, LOC107411658, LOC107410539, LOC107431724, LOC107432938, LOC107416055, LOC107434524, LOC107412277, LOC107421668, LOC107423816, TRNAR-ACG, LOC107414872, LOC107426457, LOC107420725, LOC107411614, LOC107434551, LOC107433681, TRNAV-AAC,
LOC107413694, LOC107405117, LOC107418970, LOC107420122, LOC107427213, LOC107429800, LOC107418022, LOC107423289, LOC107407247, LOC107412503, LOC107434057, LOC107426456, LOC107421684, TRNAQ-UUG, LOC107429406, LOC107430209, LOC107431185, LOC107430060, LOC107415348, LOC107431613, LOC107420895, LOC107429894, TRNAK-UUU, LOC107426624, LOC107423787,
LOC107429679, LOC107431707, LOC107411171, LOC107435943, LOC107417669, LOC107433712, LOC107415684, LOC107423536, LOC107413309, LOC107432113, TRNAQ-CUG, LOC107411095, LOC107424316, LOC107413685, LOC107420863, LOC107410361, LOC107414250, LOC107432422, LOC107434940, LOC107406201, LOC107420002, LOC107433642, LOC107417738, LOC107420973, LOC107405796,
LOC107425016, LOC107430058, LOC107417512, LOC107416854, LOC107414223, LOC107426996, LOC107420929, LOC107423713, LOC107405503, LOC107405362, LOC107404545, LOC107434234, LOC107422377, LOC107407480, LOC107422962, LOC107422351, LOC107424215, LOC107406049, LOC107416293, LOC107430382, LOC107423576, LOC107424749, LOC107412953, LOC107416539, LOC107413917,
LOC107406382, LOC107421210, LOC107426267, LOC107410844, LOC107423071, LOC107424581, LOC107421757, LOC107415091, TRNAN-GUU, LOC107431537, LOC107429932, LOC107423813, LOC107412671, LOC107427357, LOC107432538, LOC107432555, LOC107421097, LOC107412691, LOC107416963, LOC107413644, LOC107413523, LOC107403472, LOC107412390, LOC107427720, LOC107404592,
LOC107418479, LOC107416039, LOC107418828, LOC107424654, LOC107420330, LOC107430220, LOC107412744, LOC107433322, LOC107426506, LOC107405596, LOC107428043, LOC107410262, LOC107408867, LOC107433035, LOC107431848, LOC107431666, LOC107406601, LOC107423965, LOC107429647, LOC107424632, LOC107420192, LOC107423790, LOC107426742, LOC107429824, LOC107413583,
LOC107430447, LOC107414861, LOC107417621, LOC107413164, TRNAP-CGG, LOC107432528, LOC107427324, LOC107431856, LOC107430404, LOC107418723, LOC107412229, LOC107423446, LOC107420156, LOC107421122, LOC107403415, LOC107415974, LOC107409425, LOC107424590, LOC107422360, LOC107432556, LOC107431692, LOC107405182, LOC107420463, LOC107424599, LOC107414235,
LOC107425263, LOC107435430, LOC107424147, LOC107434912, LOC107423462, LOC107417181, LOC107405116, LOC107415691, LOC107432738, TRNAK-CUU, LOC107426764, LOC107412697, LOC107425847, LOC107433321, LOC107423860, LOC107424190, LOC107433767, LOC107404639, LOC107427293, LOC107418077, LOC107414275, LOC107433863, LOC107412056, LOC107432132, LOC107422569,
TRNAR-CCG, LOC107415774, LOC107428248, LOC107426563, LOC107419175, LOC107415649, LOC107425360, LOC107426574, LOC107412194, LOC107423025, LOC107434761, LOC107414273, LOC107422733, LOC107411154, LOC107403997, LOC107411092, LOC107433732, LOC107414247, LOC107404964, LOC107413732, LOC107424881, LOC107417781, LOC107418632, LOC107413536, LOC107407305,
LOC107428581, LOC107428652, LOC107429135, LOC107426710, LOC107414664, LOC107427925, LOC107417170, LOC107411911, LOC107418223, LOC107425758, LOC107412120, LOC107424150, LOC107405659, LOC107407505, LOC107428073, LOC107412223, LOC107420582, LOC107426075, LOC107430057, LOC107423841, LOC107420121, LOC107404248, LOC107412228, LOC107430726, LOC107423580,
LOC107434560, LOC107403476, LOC107411473, LOC107431013, LOC107421554, LOC107410973, LOC107423416, LOC107420607, LOC107433516, LOC107416645, LOC107410584, LOC107424592, LOC107404054, LOC107410839
